Regulon: Eucgr.J02884 targets (part 4 of 5)
Species: Eucalyptus grandis
Database: PlantRegMap
Method: promoter scan with the factor's binding motif, no further support

Genes with the motif in their promoter, continued:
Eucgr.H00240, Eucgr.H00243, Eucgr.H00249, Eucgr.H00252, Eucgr.H00253, Eucgr.H00256, Eucgr.H00259, Eucgr.H00261, Eucgr.H00277, Eucgr.H00280, Eucgr.H00284, Eucgr.H00297, Eucgr.H00302, Eucgr.H00310, Eucgr.H00313, Eucgr.H00320, Eucgr.H00323, Eucgr.H00324, Eucgr.H00325, Eucgr.H00327, Eucgr.H00328, Eucgr.H00331, Eucgr.H00341, Eucgr.H00347, Eucgr.H00348,
Eucgr.H00349, Eucgr.H00351, Eucgr.H00352, Eucgr.H00353, Eucgr.H00355, Eucgr.H00360, Eucgr.H00367, Eucgr.H00368, Eucgr.H00370, Eucgr.H00372, Eucgr.H00373, Eucgr.H00374, Eucgr.H00376, Eucgr.H00378, Eucgr.H00379, Eucgr.H00381, Eucgr.H00382, Eucgr.H00383, Eucgr.H00384, Eucgr.H00387, Eucgr.H00391, Eucgr.H00396, Eucgr.H00403, Eucgr.H00404, Eucgr.H00405,
Eucgr.H00406, Eucgr.H00407, Eucgr.H00408, Eucgr.H00412, Eucgr.H00413, Eucgr.H00417, Eucgr.H00419, Eucgr.H00428, Eucgr.H00430, Eucgr.H00432, Eucgr.H00450, Eucgr.H00454, Eucgr.H00455, Eucgr.H00457, Eucgr.H00460, Eucgr.H00462, Eucgr.H00464, Eucgr.H00466, Eucgr.H00467, Eucgr.H00469, Eucgr.H00488, Eucgr.H00491, Eucgr.H00501, Eucgr.H00503, Eucgr.H00522,
Eucgr.H00534, Eucgr.H00537, Eucgr.H00538, Eucgr.H00539, Eucgr.H00541, Eucgr.H00547, Eucgr.H00549, Eucgr.H00557, Eucgr.H00559, Eucgr.H00565, Eucgr.H00571, Eucgr.H00574, Eucgr.H00575, Eucgr.H00576, Eucgr.H00577, Eucgr.H00578, Eucgr.H00586, Eucgr.H00595, Eucgr.H00599, Eucgr.H00600, Eucgr.H00602, Eucgr.H00614, Eucgr.H00621, Eucgr.H00624, Eucgr.H00627,
Eucgr.H00628, Eucgr.H00639, Eucgr.H00645, Eucgr.H00648, Eucgr.H00649, Eucgr.H00651, Eucgr.H00657, Eucgr.H00660, Eucgr.H00663, Eucgr.H00664, Eucgr.H00670, Eucgr.H00671, Eucgr.H00679, Eucgr.H00691, Eucgr.H00692, Eucgr.H00703, Eucgr.H00707, Eucgr.H00711, Eucgr.H00725, Eucgr.H00730, Eucgr.H00736, Eucgr.H00737, Eucgr.H00738, Eucgr.H00745, Eucgr.H00746,
Eucgr.H00748, Eucgr.H00755, Eucgr.H00758, Eucgr.H00762, Eucgr.H00764, Eucgr.H00777, Eucgr.H00778, Eucgr.H00781, Eucgr.H00790, Eucgr.H00791, Eucgr.H00792, Eucgr.H00801, Eucgr.H00803, Eucgr.H00804, Eucgr.H00810, Eucgr.H00815, Eucgr.H00827, Eucgr.H00829, Eucgr.H00830, Eucgr.H00833, Eucgr.H00840, Eucgr.H00853, Eucgr.H00854, Eucgr.H00856, Eucgr.H00857,
Eucgr.H00862, Eucgr.H00875, Eucgr.H00877, Eucgr.H00889, Eucgr.H00891, Eucgr.H00893, Eucgr.H00896, Eucgr.H00897, Eucgr.H00899, Eucgr.H00913, Eucgr.H00914, Eucgr.H00919, Eucgr.H00924, Eucgr.H00932, Eucgr.H00933, Eucgr.H00935, Eucgr.H00936, Eucgr.H00937, Eucgr.H00939, Eucgr.H00950, Eucgr.H00955, Eucgr.H00961, Eucgr.H00968, Eucgr.H00969, Eucgr.H00971,
Eucgr.H00975, Eucgr.H00978, Eucgr.H00979, Eucgr.H00982, Eucgr.H00985, Eucgr.H00986, Eucgr.H00990, Eucgr.H00997, Eucgr.H00998, Eucgr.H00999, Eucgr.H01000, Eucgr.H01001, Eucgr.H01008, Eucgr.H01011, Eucgr.H01015, Eucgr.H01018, Eucgr.H01020, Eucgr.H01023, Eucgr.H01027, Eucgr.H01029, Eucgr.H01033, Eucgr.H01035, Eucgr.H01041, Eucgr.H01047, Eucgr.H01048,
Eucgr.H01052, Eucgr.H01053, Eucgr.H01057, Eucgr.H01068, Eucgr.H01070, Eucgr.H01071, Eucgr.H01072, Eucgr.H01076, Eucgr.H01077, Eucgr.H01079, Eucgr.H01087, Eucgr.H01091, Eucgr.H01092, Eucgr.H01093, Eucgr.H01097, Eucgr.H01102, Eucgr.H01103, Eucgr.H01110, Eucgr.H01119, Eucgr.H01151, Eucgr.H01152, Eucgr.H01158, Eucgr.H01165, Eucgr.H01167, Eucgr.H01173,
Eucgr.H01174, Eucgr.H01179, Eucgr.H01185, Eucgr.H01198, Eucgr.H01203, Eucgr.H01204, Eucgr.H01210, Eucgr.H01212, Eucgr.H01216, Eucgr.H01221, Eucgr.H01244, Eucgr.H01247, Eucgr.H01250, Eucgr.H01252, Eucgr.H01253, Eucgr.H01254, Eucgr.H01270, Eucgr.H01271, Eucgr.H01274, Eucgr.H01278, Eucgr.H01289, Eucgr.H01292, Eucgr.H01299, Eucgr.H01304, Eucgr.H01305,
Eucgr.H01309, Eucgr.H01313, Eucgr.H01314, Eucgr.H01317, Eucgr.H01318, Eucgr.H01322, Eucgr.H01332, Eucgr.H01334, Eucgr.H01345, Eucgr.H01347, Eucgr.H01357, Eucgr.H01358, Eucgr.H01382, Eucgr.H01384, Eucgr.H01388, Eucgr.H01405, Eucgr.H01410, Eucgr.H01414, Eucgr.H01417, Eucgr.H01430, Eucgr.H01440, Eucgr.H01455, Eucgr.H01460, Eucgr.H01462, Eucgr.H01463,
Eucgr.H01473, Eucgr.H01475, Eucgr.H01477, Eucgr.H01494, Eucgr.H01502, Eucgr.H01506, Eucgr.H01514, Eucgr.H01516, Eucgr.H01517, Eucgr.H01520, Eucgr.H01525, Eucgr.H01526, Eucgr.H01544, Eucgr.H01545, Eucgr.H01547, Eucgr.H01563, Eucgr.H01565, Eucgr.H01569, Eucgr.H01581, Eucgr.H01586, Eucgr.H01587, Eucgr.H01589, Eucgr.H01597, Eucgr.H01603, Eucgr.H01613,
Eucgr.H01614, Eucgr.H01615, Eucgr.H01616, Eucgr.H01620, Eucgr.H01630, Eucgr.H01641, Eucgr.H01643, Eucgr.H01651, Eucgr.H01657, Eucgr.H01661, Eucgr.H01662, Eucgr.H01675, Eucgr.H01682, Eucgr.H01687, Eucgr.H01689, Eucgr.H01691, Eucgr.H01692, Eucgr.H01695, Eucgr.H01701, Eucgr.H01702, Eucgr.H01711, Eucgr.H01728, Eucgr.H01730, Eucgr.H01736, Eucgr.H01742,
Eucgr.H01747, Eucgr.H01748, Eucgr.H01765, Eucgr.H01767, Eucgr.H01772, Eucgr.H01779, Eucgr.H01784, Eucgr.H01785, Eucgr.H01794, Eucgr.H01796, Eucgr.H01801, Eucgr.H01803, Eucgr.H01806, Eucgr.H01829, Eucgr.H01837, Eucgr.H01861, Eucgr.H01862, Eucgr.H01867, Eucgr.H01869, Eucgr.H01875, Eucgr.H01881, Eucgr.H01882, Eucgr.H01883, Eucgr.H01894, Eucgr.H01898,
Eucgr.H01899, Eucgr.H01908, Eucgr.H01920, Eucgr.H01921, Eucgr.H01926, Eucgr.H01949, Eucgr.H01952, Eucgr.H01953, Eucgr.H01971, Eucgr.H01972, Eucgr.H01980, Eucgr.H01982, Eucgr.H01983, Eucgr.H01986, Eucgr.H01988, Eucgr.H01997, Eucgr.H01998, Eucgr.H02008, Eucgr.H02023, Eucgr.H02032, Eucgr.H02048, Eucgr.H02049, Eucgr.H02072, Eucgr.H02074, Eucgr.H02081,
Eucgr.H02089, Eucgr.H02092, Eucgr.H02094, Eucgr.H02095, Eucgr.H02096, Eucgr.H02102, Eucgr.H02105, Eucgr.H02123, Eucgr.H02145, Eucgr.H02163, Eucgr.H02164, Eucgr.H02169, Eucgr.H02176, Eucgr.H02184, Eucgr.H02205, Eucgr.H02213, Eucgr.H02217, Eucgr.H02221, Eucgr.H02222, Eucgr.H02224, Eucgr.H02226, Eucgr.H02248, Eucgr.H02251, Eucgr.H02260, Eucgr.H02262,
Eucgr.H02266, Eucgr.H02268, Eucgr.H02272, Eucgr.H02280, Eucgr.H02281, Eucgr.H02283, Eucgr.H02289, Eucgr.H02292, Eucgr.H02296, Eucgr.H02303, Eucgr.H02308, Eucgr.H02312, Eucgr.H02318, Eucgr.H02320, Eucgr.H02332, Eucgr.H02335, Eucgr.H02342, Eucgr.H02343, Eucgr.H02344, Eucgr.H02348, Eucgr.H02358, Eucgr.H02359, Eucgr.H02362, Eucgr.H02370, Eucgr.H02383,
Eucgr.H02387, Eucgr.H02389, Eucgr.H02392, Eucgr.H02409, Eucgr.H02414, Eucgr.H02431, Eucgr.H02434, Eucgr.H02456, Eucgr.H02462, Eucgr.H02464, Eucgr.H02467, Eucgr.H02468, Eucgr.H02470, Eucgr.H02475, Eucgr.H02481, Eucgr.H02482, Eucgr.H02486, Eucgr.H02493, Eucgr.H02499, Eucgr.H02502, Eucgr.H02503, Eucgr.H02504, Eucgr.H02505, Eucgr.H02512, Eucgr.H02514,
Eucgr.H02516, Eucgr.H02519, Eucgr.H02522, Eucgr.H02531, Eucgr.H02535, Eucgr.H02547, Eucgr.H02548, Eucgr.H02549, Eucgr.H02550, Eucgr.H02555, Eucgr.H02557, Eucgr.H02561, Eucgr.H02565, Eucgr.H02572, Eucgr.H02587, Eucgr.H02589, Eucgr.H02590, Eucgr.H02593, Eucgr.H02594, Eucgr.H02597, Eucgr.H02605, Eucgr.H02613, Eucgr.H02616, Eucgr.H02624, Eucgr.H02627,
Eucgr.H02628, Eucgr.H02629, Eucgr.H02630, Eucgr.H02634, Eucgr.H02640, Eucgr.H02642, Eucgr.H02643, Eucgr.H02644, Eucgr.H02645, Eucgr.H02657, Eucgr.H02660, Eucgr.H02661, Eucgr.H02666, Eucgr.H02668, Eucgr.H02671, Eucgr.H02679, Eucgr.H02688, Eucgr.H02689, Eucgr.H02692, Eucgr.H02701, Eucgr.H02708, Eucgr.H02714, Eucgr.H02720, Eucgr.H02748, Eucgr.H02752,
Eucgr.H02758, Eucgr.H02767, Eucgr.H02769, Eucgr.H02770, Eucgr.H02785, Eucgr.H02787, Eucgr.H02795, Eucgr.H02801, Eucgr.H02817, Eucgr.H02827, Eucgr.H02830, Eucgr.H02834, Eucgr.H02837, Eucgr.H02846, Eucgr.H02852, Eucgr.H02856, Eucgr.H02867, Eucgr.H02871, Eucgr.H02874, Eucgr.H02876, Eucgr.H02886, Eucgr.H02889, Eucgr.H02890, Eucgr.H02892, Eucgr.H02894,
Eucgr.H02896, Eucgr.H02901, Eucgr.H02904, Eucgr.H02906, Eucgr.H02911, Eucgr.H02913, Eucgr.H02916, Eucgr.H02917, Eucgr.H02930, Eucgr.H02939, Eucgr.H02942, Eucgr.H02944, Eucgr.H02964, Eucgr.H02969, Eucgr.H02972, Eucgr.H02976, Eucgr.H02978, Eucgr.H02992, Eucgr.H02994, Eucgr.H02999, Eucgr.H03013, Eucgr.H03016, Eucgr.H03018, Eucgr.H03022, Eucgr.H03037,
Eucgr.H03048, Eucgr.H03058, Eucgr.H03060, Eucgr.H03071, Eucgr.H03088, Eucgr.H03101, Eucgr.H03109, Eucgr.H03115, Eucgr.H03129, Eucgr.H03134, Eucgr.H03136, Eucgr.H03138, Eucgr.H03139, Eucgr.H03145, Eucgr.H03150, Eucgr.H03154, Eucgr.H03156, Eucgr.H03158, Eucgr.H03165, Eucgr.H03171, Eucgr.H03181, Eucgr.H03183, Eucgr.H03184, Eucgr.H03186, Eucgr.H03194,
Eucgr.H03210, Eucgr.H03211, Eucgr.H03226, Eucgr.H03232, Eucgr.H03234, Eucgr.H03252, Eucgr.H03254, Eucgr.H03269, Eucgr.H03271, Eucgr.H03278, Eucgr.H03279, Eucgr.H03282, Eucgr.H03285, Eucgr.H03286, Eucgr.H03288, Eucgr.H03293, Eucgr.H03298, Eucgr.H03301, Eucgr.H03302, Eucgr.H03307, Eucgr.H03308, Eucgr.H03310, Eucgr.H03311, Eucgr.H03313, Eucgr.H03315,
Eucgr.H03322, Eucgr.H03325, Eucgr.H03328, Eucgr.H03332, Eucgr.H03334, Eucgr.H03336, Eucgr.H03340, Eucgr.H03350, Eucgr.H03353, Eucgr.H03360, Eucgr.H03362, Eucgr.H03364, Eucgr.H03367, Eucgr.H03368, Eucgr.H03371, Eucgr.H03380, Eucgr.H03381, Eucgr.H03384, Eucgr.H03388, Eucgr.H03395, Eucgr.H03397, Eucgr.H03398, Eucgr.H03401, Eucgr.H03412, Eucgr.H03414,
Eucgr.H03419, Eucgr.H03424, Eucgr.H03426, Eucgr.H03430, Eucgr.H03438, Eucgr.H03449, Eucgr.H03452, Eucgr.H03454, Eucgr.H03457, Eucgr.H03458, Eucgr.H03459, Eucgr.H03461, Eucgr.H03475, Eucgr.H03479, Eucgr.H03483, Eucgr.H03486, Eucgr.H03487, Eucgr.H03494, Eucgr.H03502, Eucgr.H03513, Eucgr.H03515, Eucgr.H03528, Eucgr.H03545, Eucgr.H03553, Eucgr.H03558,
Eucgr.H03561, Eucgr.H03564, Eucgr.H03565, Eucgr.H03578, Eucgr.H03579, Eucgr.H03585, Eucgr.H03593, Eucgr.H03599, Eucgr.H03608, Eucgr.H03613, Eucgr.H03618, Eucgr.H03636, Eucgr.H03642, Eucgr.H03651, Eucgr.H03656, Eucgr.H03662, Eucgr.H03664, Eucgr.H03670, Eucgr.H03690, Eucgr.H03694, Eucgr.H03703, Eucgr.H03707, Eucgr.H03724, Eucgr.H03746, Eucgr.H03761,
Eucgr.H03768, Eucgr.H03784, Eucgr.H03792, Eucgr.H03812, Eucgr.H03819, Eucgr.H03842, Eucgr.H03844, Eucgr.H03847, Eucgr.H03855, Eucgr.H03856, Eucgr.H03857, Eucgr.H03862, Eucgr.H03866, Eucgr.H03867, Eucgr.H03871, Eucgr.H03882, Eucgr.H03883, Eucgr.H03887, Eucgr.H03889, Eucgr.H03898, Eucgr.H03904, Eucgr.H03907, Eucgr.H03910, Eucgr.H03914, Eucgr.H03916,
Eucgr.H03917, Eucgr.H03918, Eucgr.H03919, Eucgr.H03924, Eucgr.H03925, Eucgr.H03926, Eucgr.H03927, Eucgr.H03928, Eucgr.H03930, Eucgr.H03931, Eucgr.H03934, Eucgr.H03942, Eucgr.H03943, Eucgr.H03950, Eucgr.H03954, Eucgr.H03959, Eucgr.H03963, Eucgr.H03968, Eucgr.H03970, Eucgr.H03978, Eucgr.H03981, Eucgr.H03986, Eucgr.H03988, Eucgr.H03992, Eucgr.H04002,
Eucgr.H04013, Eucgr.H04016, Eucgr.H04017, Eucgr.H04018, Eucgr.H04019, Eucgr.H04020, Eucgr.H04027, Eucgr.H04029, Eucgr.H04032, Eucgr.H04033, Eucgr.H04034, Eucgr.H04035, Eucgr.H04036, Eucgr.H04037, Eucgr.H04042, Eucgr.H04045, Eucgr.H04049, Eucgr.H04052, Eucgr.H04055, Eucgr.H04072, Eucgr.H04073, Eucgr.H04079, Eucgr.H04082, Eucgr.H04085, Eucgr.H04088,
Eucgr.H04092, Eucgr.H04096, Eucgr.H04100, Eucgr.H04102, Eucgr.H04107, Eucgr.H04109, Eucgr.H04110, Eucgr.H04113, Eucgr.H04114, Eucgr.H04119, Eucgr.H04121, Eucgr.H04123, Eucgr.H04137, Eucgr.H04140, Eucgr.H04141, Eucgr.H04145, Eucgr.H04161, Eucgr.H04164, Eucgr.H04167, Eucgr.H04173, Eucgr.H04178, Eucgr.H04180, Eucgr.H04184, Eucgr.H04187, Eucgr.H04205,
Eucgr.H04207, Eucgr.H04210, Eucgr.H04213, Eucgr.H04215, Eucgr.H04216, Eucgr.H04218, Eucgr.H04227, Eucgr.H04232, Eucgr.H04233, Eucgr.H04240, Eucgr.H04242, Eucgr.H04251, Eucgr.H04253, Eucgr.H04257, Eucgr.H04259, Eucgr.H04261, Eucgr.H04264, Eucgr.H04286, Eucgr.H04288, Eucgr.H04296, Eucgr.H04298, Eucgr.H04304, Eucgr.H04312, Eucgr.H04316, Eucgr.H04324,
Eucgr.H04332, Eucgr.H04335, Eucgr.H04337, Eucgr.H04338, Eucgr.H04340, Eucgr.H04342, Eucgr.H04364, Eucgr.H04366, Eucgr.H04368, Eucgr.H04375, Eucgr.H04378, Eucgr.H04391, Eucgr.H04394, Eucgr.H04408, Eucgr.H04409, Eucgr.H04417, Eucgr.H04423, Eucgr.H04425, Eucgr.H04426, Eucgr.H04427, Eucgr.H04430, Eucgr.H04435, Eucgr.H04444, Eucgr.H04445, Eucgr.H04447,
Eucgr.H04448, Eucgr.H04449, Eucgr.H04452, Eucgr.H04463, Eucgr.H04474, Eucgr.H04476, Eucgr.H04482, Eucgr.H04483, Eucgr.H04495, Eucgr.H04496, Eucgr.H04501, Eucgr.H04503, Eucgr.H04504, Eucgr.H04507, Eucgr.H04508, Eucgr.H04522, Eucgr.H04530, Eucgr.H04533, Eucgr.H04536, Eucgr.H04538, Eucgr.H04551, Eucgr.H04554, Eucgr.H04604, Eucgr.H04605, Eucgr.H04606,
Eucgr.H04607, Eucgr.H04609, Eucgr.H04617, Eucgr.H04622, Eucgr.H04629, Eucgr.H04631, Eucgr.H04638, Eucgr.H04639, Eucgr.H04646, Eucgr.H04648, Eucgr.H04650, Eucgr.H04652, Eucgr.H04656, Eucgr.H04661, Eucgr.H04663, Eucgr.H04665, Eucgr.H04669, Eucgr.H04674, Eucgr.H04675, Eucgr.H04676, Eucgr.H04683, Eucgr.H04685, Eucgr.H04687, Eucgr.H04691, Eucgr.H04692,
Eucgr.H04693, Eucgr.H04700, Eucgr.H04702, Eucgr.H04711, Eucgr.H04712, Eucgr.H04722, Eucgr.H04725, Eucgr.H04728, Eucgr.H04732, Eucgr.H04734, Eucgr.H04749, Eucgr.H04753, Eucgr.H04759, Eucgr.H04760, Eucgr.H04762, Eucgr.H04768, Eucgr.H04769, Eucgr.H04776, Eucgr.H04782, Eucgr.H04783, Eucgr.H04784, Eucgr.H04788, Eucgr.H04803, Eucgr.H04807, Eucgr.H04814,
Eucgr.H04815, Eucgr.H04821, Eucgr.H04824, Eucgr.H04825, Eucgr.H04826, Eucgr.H04829, Eucgr.H04836, Eucgr.H04844, Eucgr.H04847, Eucgr.H04850, Eucgr.H04854, Eucgr.H04862, Eucgr.H04866, Eucgr.H04867, Eucgr.H04871, Eucgr.H04880, Eucgr.H04886, Eucgr.H04887, Eucgr.H04891, Eucgr.H04895, Eucgr.H04903, Eucgr.H04907, Eucgr.H04909, Eucgr.H04923, Eucgr.H04931,
Eucgr.H04935, Eucgr.H04936, Eucgr.H04940, Eucgr.H04942, Eucgr.H04955, Eucgr.H04956, Eucgr.H04959, Eucgr.H04962, Eucgr.H04963, Eucgr.H04964, Eucgr.H04969, Eucgr.H04977, Eucgr.H04978, Eucgr.H04984, Eucgr.H04996, Eucgr.H05000, Eucgr.H05012, Eucgr.H05015, Eucgr.H05044, Eucgr.H05049, Eucgr.H05050, Eucgr.H05054, Eucgr.H05059, Eucgr.H05061, Eucgr.H05062,
Eucgr.H05064, Eucgr.H05066, Eucgr.H05068, Eucgr.H05071, Eucgr.H05073, Eucgr.H05076, Eucgr.H05084, Eucgr.H05086, Eucgr.H05088, Eucgr.H05096, Eucgr.H05097, Eucgr.H05103, Eucgr.H05104, Eucgr.H05108, Eucgr.H05109, Eucgr.H05116, Eucgr.H05121, Eucgr.H05131, Eucgr.H05133, Eucgr.H05143, Eucgr.H05145, Eucgr.H05146, Eucgr.H05148, Eucgr.H05149, Eucgr.I00010,
Eucgr.I00011, Eucgr.I00014, Eucgr.I00018, Eucgr.I00019, Eucgr.I00021, Eucgr.I00025, Eucgr.I00040, Eucgr.I00046, Eucgr.I00052, Eucgr.I00060, Eucgr.I00061, Eucgr.I00066, Eucgr.I00068, Eucgr.I00079, Eucgr.I00081, Eucgr.I00087, Eucgr.I00098, Eucgr.I00106, Eucgr.I00116, Eucgr.I00117, Eucgr.I00122, Eucgr.I00130, Eucgr.I00132, Eucgr.I00139, Eucgr.I00143,
Eucgr.I00146, Eucgr.I00160, Eucgr.I00170, Eucgr.I00172, Eucgr.I00173, Eucgr.I00179, Eucgr.I00181, Eucgr.I00183, Eucgr.I00185, Eucgr.I00186, Eucgr.I00193, Eucgr.I00199, Eucgr.I00201, Eucgr.I00203, Eucgr.I00211, Eucgr.I00215, Eucgr.I00217, Eucgr.I00219, Eucgr.I00223, Eucgr.I00224, Eucgr.I00225, Eucgr.I00233, Eucgr.I00235, Eucgr.I00238, Eucgr.I00239,
Eucgr.I00241, Eucgr.I00242, Eucgr.I00245, Eucgr.I00246, Eucgr.I00250, Eucgr.I00254, Eucgr.I00261, Eucgr.I00273, Eucgr.I00274, Eucgr.I00275, Eucgr.I00286, Eucgr.I00287, Eucgr.I00289, Eucgr.I00295, Eucgr.I00299, Eucgr.I00301, Eucgr.I00303, Eucgr.I00304, Eucgr.I00305, Eucgr.I00313, Eucgr.I00317, Eucgr.I00320, Eucgr.I00321, Eucgr.I00326, Eucgr.I00328,
Eucgr.I00329, Eucgr.I00332, Eucgr.I00333, Eucgr.I00335, Eucgr.I00337, Eucgr.I00345, Eucgr.I00348, Eucgr.I00355, Eucgr.I00356, Eucgr.I00357, Eucgr.I00367, Eucgr.I00370, Eucgr.I00374, Eucgr.I00388, Eucgr.I00403, Eucgr.I00423, Eucgr.I00425, Eucgr.I00434, Eucgr.I00435, Eucgr.I00436, Eucgr.I00437, Eucgr.I00440, Eucgr.I00444, Eucgr.I00445, Eucgr.I00447,
Eucgr.I00454, Eucgr.I00470, Eucgr.I00472, Eucgr.I00476, Eucgr.I00477, Eucgr.I00479, Eucgr.I00480, Eucgr.I00481, Eucgr.I00482, Eucgr.I00483, Eucgr.I00485, Eucgr.I00492, Eucgr.I00493, Eucgr.I00503, Eucgr.I00512, Eucgr.I00520, Eucgr.I00534, Eucgr.I00535, Eucgr.I00536, Eucgr.I00540, Eucgr.I00541, Eucgr.I00543, Eucgr.I00547, Eucgr.I00548, Eucgr.I00557,
Eucgr.I00559, Eucgr.I00561, Eucgr.I00566, Eucgr.I00569, Eucgr.I00579, Eucgr.I00580, Eucgr.I00584, Eucgr.I00591, Eucgr.I00597, Eucgr.I00598, Eucgr.I00604, Eucgr.I00609, Eucgr.I00614, Eucgr.I00615, Eucgr.I00623, Eucgr.I00633, Eucgr.I00635, Eucgr.I00640, Eucgr.I00644, Eucgr.I00649, Eucgr.I00650, Eucgr.I00654, Eucgr.I00660, Eucgr.I00663, Eucgr.I00671,
Eucgr.I00679, Eucgr.I00687, Eucgr.I00688, Eucgr.I00689, Eucgr.I00692, Eucgr.I00701, Eucgr.I00707, Eucgr.I00710, Eucgr.I00711, Eucgr.I00713, Eucgr.I00714, Eucgr.I00721, Eucgr.I00726, Eucgr.I00728, Eucgr.I00729, Eucgr.I00736, Eucgr.I00738, Eucgr.I00742, Eucgr.I00746, Eucgr.I00749, Eucgr.I00761, Eucgr.I00764, Eucgr.I00766, Eucgr.I00770, Eucgr.I00782,
Eucgr.I00787, Eucgr.I00789, Eucgr.I00797, Eucgr.I00803, Eucgr.I00805, Eucgr.I00807, Eucgr.I00819, Eucgr.I00824, Eucgr.I00840, Eucgr.I00844, Eucgr.I00845, Eucgr.I00856, Eucgr.I00863, Eucgr.I00868, Eucgr.I00875, Eucgr.I00876, Eucgr.I00879, Eucgr.I00882, Eucgr.I00885, Eucgr.I00888, Eucgr.I00893, Eucgr.I00907, Eucgr.I00914, Eucgr.I00916, Eucgr.I00919,
Eucgr.I00921, Eucgr.I00922, Eucgr.I00933, Eucgr.I00941, Eucgr.I00953, Eucgr.I00958, Eucgr.I00964, Eucgr.I00966, Eucgr.I00974, Eucgr.I00976, Eucgr.I00988, Eucgr.I00989, Eucgr.I00997, Eucgr.I01000, Eucgr.I01005, Eucgr.I01006, Eucgr.I01007, Eucgr.I01011, Eucgr.I01018, Eucgr.I01025, Eucgr.I01030, Eucgr.I01047, Eucgr.I01055, Eucgr.I01058, Eucgr.I01063,
Eucgr.I01078, Eucgr.I01080, Eucgr.I01081, Eucgr.I01090, Eucgr.I01092, Eucgr.I01094, Eucgr.I01096, Eucgr.I01101, Eucgr.I01103, Eucgr.I01114, Eucgr.I01129, Eucgr.I01131, Eucgr.I01132, Eucgr.I01137, Eucgr.I01145, Eucgr.I01148, Eucgr.I01149, Eucgr.I01153, Eucgr.I01161, Eucgr.I01163, Eucgr.I01164, Eucgr.I01166, Eucgr.I01167, Eucgr.I01169, Eucgr.I01170,
Eucgr.I01173, Eucgr.I01175, Eucgr.I01178, Eucgr.I01182, Eucgr.I01189, Eucgr.I01193, Eucgr.I01204, Eucgr.I01219, Eucgr.I01220, Eucgr.I01221, Eucgr.I01232, Eucgr.I01235, Eucgr.I01238, Eucgr.I01241, Eucgr.I01247, Eucgr.I01250, Eucgr.I01251, Eucgr.I01255, Eucgr.I01261, Eucgr.I01266, Eucgr.I01267, Eucgr.I01271, Eucgr.I01272, Eucgr.I01278, Eucgr.I01283,
Eucgr.I01287, Eucgr.I01288, Eucgr.I01291, Eucgr.I01294, Eucgr.I01295, Eucgr.I01305, Eucgr.I01308, Eucgr.I01309, Eucgr.I01313, Eucgr.I01321, Eucgr.I01323, Eucgr.I01333, Eucgr.I01335, Eucgr.I01337, Eucgr.I01343, Eucgr.I01370, Eucgr.I01372, Eucgr.I01374, Eucgr.I01376, Eucgr.I01383, Eucgr.I01386, Eucgr.I01388, Eucgr.I01395, Eucgr.I01398, Eucgr.I01402,
Eucgr.I01407, Eucgr.I01409, Eucgr.I01416, Eucgr.I01417, Eucgr.I01419, Eucgr.I01426, Eucgr.I01427, Eucgr.I01434, Eucgr.I01435, Eucgr.I01442, Eucgr.I01452, Eucgr.I01453, Eucgr.I01458, Eucgr.I01461, Eucgr.I01462, Eucgr.I01463, Eucgr.I01468, Eucgr.I01470, Eucgr.I01477, Eucgr.I01480, Eucgr.I01494, Eucgr.I01507, Eucgr.I01508, Eucgr.I01510, Eucgr.I01514,
Eucgr.I01516, Eucgr.I01519, Eucgr.I01525, Eucgr.I01526, Eucgr.I01527, Eucgr.I01531, Eucgr.I01532, Eucgr.I01537, Eucgr.I01538, Eucgr.I01541, Eucgr.I01542, Eucgr.I01548, Eucgr.I01562, Eucgr.I01569, Eucgr.I01579, Eucgr.I01582, Eucgr.I01592, Eucgr.I01596, Eucgr.I01602, Eucgr.I01615, Eucgr.I01618, Eucgr.I01619, Eucgr.I01623, Eucgr.I01624, Eucgr.I01632,
Eucgr.I01633, Eucgr.I01638, Eucgr.I01641, Eucgr.I01645, Eucgr.I01647, Eucgr.I01650, Eucgr.I01651, Eucgr.I01654, Eucgr.I01655, Eucgr.I01656, Eucgr.I01660, Eucgr.I01663, Eucgr.I01664, Eucgr.I01667, Eucgr.I01668, Eucgr.I01672, Eucgr.I01685, Eucgr.I01691, Eucgr.I01693, Eucgr.I01695, Eucgr.I01696, Eucgr.I01697, Eucgr.I01698, Eucgr.I01700, Eucgr.I01702,
Eucgr.I01706, Eucgr.I01707, Eucgr.I01709, Eucgr.I01713, Eucgr.I01716, Eucgr.I01723, Eucgr.I01724, Eucgr.I01727, Eucgr.I01729, Eucgr.I01732, Eucgr.I01733, Eucgr.I01734, Eucgr.I01748, Eucgr.I01750, Eucgr.I01751, Eucgr.I01754, Eucgr.I01760, Eucgr.I01764, Eucgr.I01778, Eucgr.I01779, Eucgr.I01780, Eucgr.I01787, Eucgr.I01790, Eucgr.I01791, Eucgr.I01814,
Eucgr.I01817, Eucgr.I01825, Eucgr.I01830, Eucgr.I01834, Eucgr.I01835, Eucgr.I01837, Eucgr.I01838, Eucgr.I01839, Eucgr.I01845, Eucgr.I01850, Eucgr.I01860, Eucgr.I01861, Eucgr.I01864, Eucgr.I01870, Eucgr.I01877, Eucgr.I01880, Eucgr.I01884, Eucgr.I01886, Eucgr.I01897, Eucgr.I01913, Eucgr.I01914, Eucgr.I01923, Eucgr.I01926, Eucgr.I01938, Eucgr.I01940,
Eucgr.I01941, Eucgr.I01955, Eucgr.I01961, Eucgr.I01968, Eucgr.I01972, Eucgr.I01974, Eucgr.I01975, Eucgr.I01976, Eucgr.I01980, Eucgr.I01982, Eucgr.I01991, Eucgr.I01995, Eucgr.I02003, Eucgr.I02005, Eucgr.I02009, Eucgr.I02010, Eucgr.I02011, Eucgr.I02018, Eucgr.I02023, Eucgr.I02024, Eucgr.I02037, Eucgr.I02038, Eucgr.I02040, Eucgr.I02041, Eucgr.I02048,
Eucgr.I02049, Eucgr.I02060, Eucgr.I02064, Eucgr.I02065, Eucgr.I02066, Eucgr.I02074, Eucgr.I02081, Eucgr.I02089, Eucgr.I02092, Eucgr.I02093, Eucgr.I02094, Eucgr.I02096, Eucgr.I02097, Eucgr.I02107, Eucgr.I02108, Eucgr.I02113, Eucgr.I02115, Eucgr.I02119, Eucgr.I02120, Eucgr.I02122, Eucgr.I02123, Eucgr.I02124, Eucgr.I02125, Eucgr.I02126, Eucgr.I02133,
Eucgr.I02135, Eucgr.I02146, Eucgr.I02154, Eucgr.I02158, Eucgr.I02161, Eucgr.I02169, Eucgr.I02176, Eucgr.I02190, Eucgr.I02192, Eucgr.I02194, Eucgr.I02196, Eucgr.I02197, Eucgr.I02201, Eucgr.I02203, Eucgr.I02204, Eucgr.I02208, Eucgr.I02211, Eucgr.I02216, Eucgr.I02219, Eucgr.I02220, Eucgr.I02222, Eucgr.I02223, Eucgr.I02224, Eucgr.I02229, Eucgr.I02232,
Eucgr.I02242, Eucgr.I02243, Eucgr.I02246, Eucgr.I02251, Eucgr.I02269, Eucgr.I02271, Eucgr.I02284, Eucgr.I02286, Eucgr.I02287, Eucgr.I02289, Eucgr.I02290, Eucgr.I02295, Eucgr.I02298, Eucgr.I02304, Eucgr.I02310, Eucgr.I02314, Eucgr.I02315, Eucgr.I02317, Eucgr.I02325, Eucgr.I02326, Eucgr.I02329, Eucgr.I02333, Eucgr.I02336, Eucgr.I02338, Eucgr.I02342,
Eucgr.I02343, Eucgr.I02347, Eucgr.I02348, Eucgr.I02354, Eucgr.I02356, Eucgr.I02357, Eucgr.I02358, Eucgr.I02362, Eucgr.I02365, Eucgr.I02367, Eucgr.I02368, Eucgr.I02369, Eucgr.I02370, Eucgr.I02372, Eucgr.I02378, Eucgr.I02380, Eucgr.I02384, Eucgr.I02396, Eucgr.I02397, Eucgr.I02401, Eucgr.I02402, Eucgr.I02407, Eucgr.I02408, Eucgr.I02410, Eucgr.I02412,
Eucgr.I02415, Eucgr.I02427, Eucgr.I02431, Eucgr.I02437, Eucgr.I02448, Eucgr.I02451, Eucgr.I02452, Eucgr.I02454, Eucgr.I02457, Eucgr.I02458, Eucgr.I02459, Eucgr.I02471, Eucgr.I02475, Eucgr.I02482, Eucgr.I02486, Eucgr.I02488, Eucgr.I02489, Eucgr.I02490, Eucgr.I02495, Eucgr.I02496, Eucgr.I02501, Eucgr.I02508, Eucgr.I02511, Eucgr.I02515, Eucgr.I02516,
Eucgr.I02519, Eucgr.I02521, Eucgr.I02526, Eucgr.I02534, Eucgr.I02540, Eucgr.I02541, Eucgr.I02577, Eucgr.I02580, Eucgr.I02583, Eucgr.I02584, Eucgr.I02591, Eucgr.I02593, Eucgr.I02594, Eucgr.I02597, Eucgr.I02600, Eucgr.I02606, Eucgr.I02611, Eucgr.I02619, Eucgr.I02621, Eucgr.I02622, Eucgr.I02631, Eucgr.I02635, Eucgr.I02643, Eucgr.I02657, Eucgr.I02660,
Eucgr.I02661, Eucgr.I02662, Eucgr.I02666, Eucgr.I02667, Eucgr.I02678, Eucgr.I02690, Eucgr.I02693, Eucgr.I02694, Eucgr.I02695, Eucgr.I02696, Eucgr.I02703, Eucgr.I02706, Eucgr.I02708, Eucgr.I02709, Eucgr.I02711, Eucgr.I02715, Eucgr.I02716, Eucgr.I02727, Eucgr.I02737, Eucgr.I02739, Eucgr.I02741, Eucgr.I02744, Eucgr.I02746, Eucgr.I02758, Eucgr.I02765,
Eucgr.I02768, Eucgr.I02772, Eucgr.I02775, Eucgr.I02784, Eucgr.I02786, Eucgr.I02787, Eucgr.I02788, Eucgr.I02791, Eucgr.I02792, Eucgr.I02797, Eucgr.I02798, Eucgr.I02803, Eucgr.I02806, Eucgr.I02807, Eucgr.I02809, Eucgr.J00008, Eucgr.J00009, Eucgr.J00011, Eucgr.J00012, Eucgr.J00014, Eucgr.J00020, Eucgr.J00024, Eucgr.J00031, Eucgr.J00034, Eucgr.J00037,
Eucgr.J00041, Eucgr.J00043, Eucgr.J00045, Eucgr.J00047, Eucgr.J00052, Eucgr.J00053, Eucgr.J00054, Eucgr.J00056, Eucgr.J00060, Eucgr.J00067, Eucgr.J00070, Eucgr.J00074, Eucgr.J00077, Eucgr.J00079, Eucgr.J00082, Eucgr.J00085, Eucgr.J00094, Eucgr.J00095, Eucgr.J00096, Eucgr.J00102, Eucgr.J00106, Eucgr.J00108, Eucgr.J00116, Eucgr.J00120, Eucgr.J00127,
Eucgr.J00131, Eucgr.J00145, Eucgr.J00147, Eucgr.J00153, Eucgr.J00158, Eucgr.J00160, Eucgr.J00161, Eucgr.J00165, Eucgr.J00176, Eucgr.J00177, Eucgr.J00180, Eucgr.J00182, Eucgr.J00191, Eucgr.J00202, Eucgr.J00208, Eucgr.J00209, Eucgr.J00217, Eucgr.J00222, Eucgr.J00230, Eucgr.J00250, Eucgr.J00253, Eucgr.J00258, Eucgr.J00259, Eucgr.J00261, Eucgr.J00266,
Eucgr.J00269, Eucgr.J00271, Eucgr.J00272, Eucgr.J00275, Eucgr.J00279, Eucgr.J00282, Eucgr.J00286, Eucgr.J00290, Eucgr.J00292, Eucgr.J00303, Eucgr.J00312, Eucgr.J00319, Eucgr.J00320, Eucgr.J00325, Eucgr.J00327, Eucgr.J00328, Eucgr.J00335, Eucgr.J00341, Eucgr.J00350, Eucgr.J00353, Eucgr.J00358, Eucgr.J00363, Eucgr.J00365, Eucgr.J00367, Eucgr.J00370,
Eucgr.J00373, Eucgr.J00375, Eucgr.J00376, Eucgr.J00379, Eucgr.J00380, Eucgr.J00387, Eucgr.J00392, Eucgr.J00399, Eucgr.J00403, Eucgr.J00404, Eucgr.J00413, Eucgr.J00414, Eucgr.J00415, Eucgr.J00416, Eucgr.J00424, Eucgr.J00428, Eucgr.J00430, Eucgr.J00434, Eucgr.J00446, Eucgr.J00447, Eucgr.J00457, Eucgr.J00467, Eucgr.J00479, Eucgr.J00489, Eucgr.J00494,
Eucgr.J00499, Eucgr.J00515, Eucgr.J00520, Eucgr.J00528, Eucgr.J00535, Eucgr.J00539, Eucgr.J00540, Eucgr.J00541, Eucgr.J00560, Eucgr.J00562, Eucgr.J00563, Eucgr.J00566, Eucgr.J00567, Eucgr.J00574, Eucgr.J00580, Eucgr.J00586, Eucgr.J00595, Eucgr.J00600, Eucgr.J00602, Eucgr.J00605, Eucgr.J00614, Eucgr.J00618, Eucgr.J00620, Eucgr.J00622, Eucgr.J00628,
Eucgr.J00629, Eucgr.J00632, Eucgr.J00637, Eucgr.J00641, Eucgr.J00645, Eucgr.J00647, Eucgr.J00650, Eucgr.J00651, Eucgr.J00657, Eucgr.J00663, Eucgr.J00664, Eucgr.J00675, Eucgr.J00679, Eucgr.J00682, Eucgr.J00694, Eucgr.J00696, Eucgr.J00701, Eucgr.J00702, Eucgr.J00703, Eucgr.J00716, Eucgr.J00717, Eucgr.J00723, Eucgr.J00728, Eucgr.J00733, Eucgr.J00735,
Eucgr.J00737, Eucgr.J00738, Eucgr.J00739, Eucgr.J00743, Eucgr.J00745, Eucgr.J00755, Eucgr.J00760, Eucgr.J00762, Eucgr.J00763, Eucgr.J00766, Eucgr.J00770, Eucgr.J00771, Eucgr.J00772, Eucgr.J00773, Eucgr.J00787, Eucgr.J00788, Eucgr.J00792, Eucgr.J00793, Eucgr.J00795, Eucgr.J00797, Eucgr.J00809, Eucgr.J00813, Eucgr.J00814, Eucgr.J00816, Eucgr.J00819,
Eucgr.J00822, Eucgr.J00835, Eucgr.J00837, Eucgr.J00840, Eucgr.J00841, Eucgr.J00845, Eucgr.J00846, Eucgr.J00847, Eucgr.J00849, Eucgr.J00852, Eucgr.J00853, Eucgr.J00854, Eucgr.J00855, Eucgr.J00856, Eucgr.J00863, Eucgr.J00865, Eucgr.J00867, Eucgr.J00871, Eucgr.J00872, Eucgr.J00874, Eucgr.J00875, Eucgr.J00883, Eucgr.J00889, Eucgr.J00893, Eucgr.J00894
